Organism: Triticum dicoccoides
Source: MapMan bin assignment (PLAZA 5.0)

Genes assigned to this bin (2):
- TRIDC4AG043970
- TRIDC4BG004810

MapMan bin: Chromatin organisation > histone chaperone activities > HIRA histone chaperone complex > component CABIN1
Identifier: 12.2.3.3
Parent bin: Chromatin organisation > histone chaperone activities > HIRA histone chaperone complex
